Pathway: Prodigiosin biosynthesis - Streptomyces longhuiensis
KEGG pathway slon00333
Organism: Streptomyces longhuiensis (Prokaryotes > Bacteria > Actinomycetota > Streptomyces)
Projected from a reference pathway through KEGG orthologs, so not all of it need apply to this organism.
Class: Metabolism > Biosynthesis of other secondary metabolites

Prodiginines are red-pigmented natural antibiotics that are produced as secondary metabolites and have received renewed attention because of potential clinical interests. In Serratia sp. or actinomycetes such as Streptomyces coelicolor, the tripyrrole molecules of prodigiosin and undecylprodigiosin are formed by the condensation of 4-methoxy-2,2'-bipyrrole-5-carbaldehyde and either 2-methyl-3-n-amyl-pyrrole or 2-undecylpyrrole. The Serratia pig gene cluster and the Streptomyces red gene cluster responsible for these biosynthesis pathways have been identified.

Reactions
* Malonyl-CoA => Dodecanoyl-[acyl-carrier protein]. Malonyl-CoA + Acetyl-CoA <=> Dodecanoyl-[acyl-carrier protein] (R11671). Catalysed by 3-oxoacyl-[acyl-carrier protein] reductase: LGI35_00815, LGI35_04110, LGI35_07755, fabG (LGI35_09855), fabG (LGI35_12645), LGI35_12780, LGI35_13945, fabG (LGI35_17510), LGI35_25755, LGI35_31455, LGI35_34045, fabG (LGI35_37375), LGI35_39735, LGI35_44010; [acyl-carrier-protein] S-malonyltransferase: LGI35_15980, LGI35_17550, LGI35_23910.
